# Biosynthesis of unsaturated fatty acids - Fontisphaera persica
KEGG pathway fpes01040
Organism: Fontisphaera persica (Prokaryotes > Bacteria > Verrucomicrobiota > Fontisphaera)
Projected from a reference pathway through KEGG orthologs, so not all of it need apply to this organism.
Class: Metabolism > Lipid metabolism

Reactions
Stearoyl-CoA => Oleoyl-CoA. Stearoyl-CoA + 2 Ferrocytochrome b5 + Oxygen + 2 H+ <=> Oleoyl-CoA + 2 Ferricytochrome b5 + 2 H2O (R02222, EC 1.14.19.1). Catalysed by stearoyl-CoA desaturase (Delta-9 desaturase): NXS98_01880.
Palmitoyl-CoA => Palmitoleoyl-CoA. Palmitoyl-CoA + 2 Ferrocytochrome b5 + Oxygen + 2 H+ <=> Palmitoleoyl-CoA + 2 Ferricytochrome b5 + 2 H2O (R12173, EC 1.14.19.1). Catalysed by stearoyl-CoA desaturase (Delta-9 desaturase): NXS98_01880.
